One subsystem of EMBL GEMs Carnobacterium pleistocenium FTR1, a genome-scale metabolic model of Carnobacterium pleistocenium FTR1: 82 reactions and 9 genes.
The model file names no subsystems; reactions are grouped by the subsystem or pathway that their identifiers have in BiGG, VMH, KEGG or MetaCyc, so a group may be only a fragment of its pathway.

- Dodecanoyl-ACP (n-C12:0ACP) + H+ + Phosphate => Acyl carrier protein + Dodecanoly-phosphate (n-C12:0) in the cytosol. Acyl-(acyl carrier protein):phosphate acyltransferase (C12:0), encoded by WP_035053278.1.
- Dodecanoly-phosphate (n-C12:0) + Glycerol 3-phosphate => 1-dodecanoyl-sn-glycerol 3-phosphate + H+ + Phosphate in the cytosol. Acyl-phosphate:glycerol-3-phosphate acyltransferase (C12:0), encoded by WP_035055203.1.
- 1-dodecanoyl-sn-glycerol 3-phosphate + Dodecanoyl-ACP (n-C12:0ACP) => Acyl carrier protein + 1,2-didodecanoyl-sn-glycerol 3-phosphate in the cytosol. 1-tetradecanoyl-sn-glycerol 3-phosphate O-acyltransferase (n-C12:0) (EC 2.3.1.51), no gene assigned.
- CTP + H+ + 1,2-didodecanoyl-sn-glycerol 3-phosphate => CDP-1,2-didodecanoylglycerol + Diphosphate in the cytosol. CDP-diacylglycerol synthetase (n-C12:0) (EC 2.7.7.41), encoded by WP_035053833.1.
- CDP-1,2-didodecanoylglycerol + L-Serine => CMP + H+ + Phosphatidylserine (didodecanoyl, n-C12:0) in the cytosol. Phosphatidylserine syntase (n-C12:0) (EC 2.7.8.8), no gene assigned.
- H+ + Phosphatidylserine (didodecanoyl, n-C12:0) => CO2 + Phosphatidylethanolamine (didodecanoyl, n-C12:0) in the cytosol. Phosphatidylserine decarboxylase (n-C12:0) (EC 4.1.1.65), no gene assigned.
- H2O + 1,2-didodecanoyl-sn-glycerol 3-phosphate => 1,2-Diacyl-sn-glycerol (didodecanoyl, n-C12:0) + Phosphate in the cytosol. Phosphatidate phosphatase (n-C12:0), no gene assigned.
- 1,2-Diacyl-sn-glycerol (didodecanoyl, n-C12:0) + ATP => ADP + H+ + 1,2-didodecanoyl-sn-glycerol 3-phosphate in the cytosol. Diacylglycerol kinase (n-C12:0), encoded by WP_035052079.1 or WP_035052896.1.
- H+ + Myristoyl-ACP (n-C14:0ACP) + Phosphate => Acyl carrier protein + Tetradecanoyl-phosphate (n-C14:0) in the cytosol. Acyl-(acyl carrier protein):phosphate acyltransferase (C14:0), encoded by WP_035053278.1.
- H2O + Tetradecanoyl-phosphate (n-C14:0) => 2 H+ + Phosphate + Tetradecanoate (n-C14:0) in the cytosol. Acylphosphatase (C14:0), no gene assigned.
- 2-Acyl-sn-glycero-3-phosphoethanolamine (n-C14:0) + ATP + Tetradecanoate (n-C14:0) => AMP + Phosphatidylethanolamine (ditetradecanoyl, n-C14:0) + Diphosphate in the cytosol. 2-acyl-glycerophospho-ethanolamine acyltransferase (n-C14:0), no gene assigned.
- H+ + Phosphate + Cis-tetradec-7-enoyl-[acyl-carrier protein] (n-C14:1) => Acyl carrier protein + Tetradecanoyl-phosphate (n-C14:1) in the cytosol. Acyl-(acyl carrier protein):phosphate acyltransferase (C14:1), encoded by WP_035053278.1.
- H2O + Tetradecanoyl-phosphate (n-C14:1) => 2 H+ + Phosphate + Tetradecenoate (n-C14:1) in the cytosol. Acylphosphatase (C14:1), no gene assigned.
- 2-Acyl-sn-glycero-3-phosphoethanolamine (n-C14:1) + ATP + Tetradecenoate (n-C14:1) => AMP + Phosphatidylethanolamine (ditetradec-7-enoyl, n-C14:1) + Diphosphate in the cytosol. 2-acyl-glycerophospho-ethanolamine acyltransferase (n-C14:1), no gene assigned.
- H+ + Palmitoyl-ACP (n-C16:0ACP) + Phosphate => Acyl carrier protein + Hexadecanoyl-phosphate (n-C16:0) in the cytosol. Acyl-(acyl carrier protein):phosphate acyltransferase (C16:0), encoded by WP_035053278.1.
- Glycerol 3-phosphate + Hexadecanoyl-phosphate (n-C16:0) => 1-hexadecanoyl-sn-glycerol 3-phosphate + H+ + Phosphate in the cytosol. Acyl-phosphate:glycerol-3-phosphate acyltransferase (C16:0), encoded by WP_035055203.1.
- 1-hexadecanoyl-sn-glycerol 3-phosphate + Palmitoyl-ACP (n-C16:0ACP) => Acyl carrier protein + 1,2-dihexadecanoyl-sn-glycerol 3-phosphate in the cytosol. 1-hexadecanoyl-sn-glycerol 3-phosphate O-acyltransferase (n-C16:0) (EC 2.3.1.51), no gene assigned.
- CTP + H+ + 1,2-dihexadecanoyl-sn-glycerol 3-phosphate => CDP-1,2-dihexadecanoylglycerol + Diphosphate in the cytosol. CDP-diacylglycerol synthetase (n-C16:0) (EC 2.7.7.41), encoded by WP_035053833.1.
- CDP-1,2-dihexadecanoylglycerol + Myo-Inositol => CMP + H+ + Phosphatidyl 1D myo inositol in the cytosol. CDPPT160, no gene assigned.
- CDP-1,2-dihexadecanoylglycerol + L-Serine => CMP + H+ + Phosphatidylserine (dihexadecanoyl, n-C16:0) in the cytosol. Phosphatidylserine syntase (n-C16:0) (EC 2.7.8.8), no gene assigned.
- H+ + Phosphatidylserine (dihexadecanoyl, n-C16:0) => CO2 + Phosphatidylethanolamine (dihexadecanoyl, n-C16:0) in the cytosol. Phosphatidylserine decarboxylase (n-C16:0) (EC 4.1.1.65), no gene assigned.
- H+ + Cis-hexadec-9-enoyl-[acyl-carrier protein] (n-C16:1) + Phosphate => Acyl carrier protein + Hexadecanoyl-phosphate (n-C16:1) in the cytosol. Acyl-(acyl carrier protein):phosphate acyltransferase (C16:1), encoded by WP_035053278.1.
- Glycerol 3-phosphate + Hexadecanoyl-phosphate (n-C16:1) => 1-hexadec-9-enoyl-sn-glycerol 3-phosphate + H+ + Phosphate in the cytosol. Acyl-phosphate:glycerol-3-phosphate acyltransferase (C16:1), encoded by WP_035055203.1.
- 1-hexadec-9-enoyl-sn-glycerol 3-phosphate + Cis-hexadec-9-enoyl-[acyl-carrier protein] (n-C16:1) => Acyl carrier protein + 1,2-dihexadec-9-enoyl-sn-glycerol 3-phosphate in the cytosol. 1-hexadec-7-enoyl-sn-glycerol 3-phosphate O-acyltransferase (n-C16:1) (EC 2.3.1.51), no gene assigned.
- CTP + H+ + 1,2-dihexadec-9-enoyl-sn-glycerol 3-phosphate => CDP-1,2-dihexadec-9-enoylglycerol + Diphosphate in the cytosol. CDP-diacylglycerol synthetase (n-C16:1) (EC 2.7.7.41), encoded by WP_035053833.1.
- CDP-1,2-dihexadec-9-enoylglycerol + Glycerol 3-phosphate => CMP + H+ + Phosphatidylglycerophosphate (dihexadec-9-enoyl, n-C16:1) in the cytosol. Phosphatidylglycerol synthase (n-C16:1) (EC 2.7.8.5), no gene assigned.
- H2O + 1,2-dihexadec-9-enoyl-sn-glycerol 3-phosphate => 1,2-Diacyl-sn-glycerol (dihexadec-9-enoyl, n-C16:1) + Phosphate in the cytosol. Phosphatidate phosphatase (n-C16:1), no gene assigned.
- 1,2-Diacyl-sn-glycerol (dihexadec-9-enoyl, n-C16:1) + ATP => ADP + H+ + 1,2-dihexadec-9-enoyl-sn-glycerol 3-phosphate in the cytosol. Diacylglycerol kinase (n-C16:1), encoded by WP_035052079.1 or WP_035052896.1.
- H+ + Octadecanoyl-ACP (n-C18:0ACP) + Phosphate => Acyl carrier protein + Octadecanoyl-phosphate (n-C18:0) in the cytosol. Acyl-(acyl carrier protein):phosphate acyltransferase (C18:0), encoded by WP_035053278.1.
- Glycerol 3-phosphate + Octadecanoyl-phosphate (n-C18:0) => 1-octadecanoyl-sn-glycerol 3-phosphate + H+ + Phosphate in the cytosol. Acyl-phosphate:glycerol-3-phosphate acyltransferase (C18:0), encoded by WP_035055203.1.
- 1-octadecanoyl-sn-glycerol 3-phosphate + Octadecanoyl-ACP (n-C18:0ACP) => Acyl carrier protein + 1,2-dioctadecanoyl-sn-glycerol 3-phosphate in the cytosol. 1-octadecanoyl-sn-glycerol 3-phosphate O-acyltransferase (n-C18:0) (EC 2.3.1.51), no gene assigned.
- CTP + H+ + 1,2-dioctadecanoyl-sn-glycerol 3-phosphate => CDP-1,2-dioctadecanoylglycerol + Diphosphate in the cytosol. CDP-diacylglycerol synthetase (n-C18:0) (EC 2.7.7.41), encoded by WP_035053833.1.
- CDP-1,2-dioctadecanoylglycerol + L-Serine => CMP + H+ + Phosphatidylserine (dioctadecanoyl, n-C18:0) in the cytosol. Phosphatidylserine syntase (n-C18:0) (EC 2.7.8.8), no gene assigned.
- H+ + Phosphatidylserine (dioctadecanoyl, n-C18:0) => CO2 + Phosphatidylethanolamine (dioctadecanoyl, n-C18:0) in the cytosol. Phosphatidylserine decarboxylase (n-C18:0) (EC 4.1.1.65), no gene assigned.
- H2O + 1,2-dioctadecanoyl-sn-glycerol 3-phosphate => 1,2-Diacyl-sn-glycerol (dioctadecanoyl, n-C18:0) + Phosphate in the cytosol. Phosphatidate phosphatase (n-C18:0), no gene assigned.
- 1,2-Diacyl-sn-glycerol (dioctadecanoyl, n-C18:0) + ATP => ADP + H+ + 1,2-dioctadecanoyl-sn-glycerol 3-phosphate in the cytosol. Diacylglycerol kinase (n-C18:0), encoded by WP_035052079.1 or WP_035052896.1.
- H+ + Cis-octadec-11-enoyl-[acyl-carrier protein] (n-C18:1) + Phosphate => Acyl carrier protein + Octadecanoyl-phosphate (n-C18:1) in the cytosol. Acyl-(acyl carrier protein):phosphate acyltransferase (C18:1), encoded by WP_035053278.1.
- Glycerol 3-phosphate + Octadecanoyl-phosphate (n-C18:1) => 1-octadec-11-enoyl-sn-glycerol 3-phosphate + H+ + Phosphate in the cytosol. Acyl-phosphate:glycerol-3-phosphate acyltransferase (C18:1), encoded by WP_035055203.1.
- 1-octadec-11-enoyl-sn-glycerol 3-phosphate + Cis-octadec-11-enoyl-[acyl-carrier protein] (n-C18:1) => Acyl carrier protein + 1,2-dioctadec-11-enoyl-sn-glycerol 3-phosphate in the cytosol. 1-octadec-7-enoyl-sn-glycerol 3-phosphate O-acyltransferase (n-C18:1) (EC 2.3.1.51), no gene assigned.
- CTP + H+ + 1,2-dioctadec-11-enoyl-sn-glycerol 3-phosphate => CDP-1,2-dioctadec-11-enoylglycerol + Diphosphate in the cytosol. CDP-diacylglycerol synthetase (n-C18:1) (EC 2.7.7.41), encoded by WP_035053833.1.
- CDP-1,2-dioctadec-11-enoylglycerol + Glycerol 3-phosphate => CMP + H+ + Phosphatidylglycerophosphate (dioctadec-11-enoyl, n-C18:1) in the cytosol. Phosphatidylglycerol synthase (n-C18:1) (EC 2.7.8.5), no gene assigned.
- H2O + Phosphatidylglycerophosphate (dioctadec-11-enoyl, n-C18:1) => Phosphatidylglycerol (dioctadec-11-enoyl, n-C18:1) + Phosphate in the cytosol. Phosphatidylglycerol phosphate phosphatase (n-C18:1) (EC 3.1.3.27), no gene assigned.
- Acetol + H+ + NADH => (R)-Propane-1,2-diol + NAD+ in the cytosol. Aldose reductase (acetol), encoded by WP_035051046.1.
- 1,2-Diacyl-sn-glycerol (ditetradecanoyl, n-C14:0) + ATP => ADP + H+ + 1,2-ditetradecanoyl-sn-glycerol 3-phosphate in the cytosol. Diacylglycerol kinase (n-C14:0), encoded by WP_035052079.1 or WP_035052896.1.
- 1,2-Diacyl-sn-glycerol (dihexadecanoyl, n-C16:0) + ATP => ADP + H+ + 1,2-dihexadecanoyl-sn-glycerol 3-phosphate in the cytosol. Diacylglycerol kinase (n-C16:0) (EC 2.7.1.107), encoded by WP_035052079.1 or WP_035052896.1.
- 2-dodecanoyl-sn-glycerol 3-phosphate + H2O => Dodecanoate (n-C12:0) + Glycerol 3-phosphate + 2 H+ in the cytosol. Lysophospholipase L2 (2-acylglycerophosphotidate, n-C12:0) (EC 3.1.1.5), no gene assigned.
- Dodecanoyl-ACP (n-C12:0ACP) + Glycerol 3-phosphate => 1-dodecanoyl-sn-glycerol 3-phosphate + Acyl carrier protein in the cytosol. Glycerol-3-phosphate acyltransferase (C12:0) (EC 2.3.1.15), encoded by WP_035053278.1.
- Glycerol 3-phosphate + Palmitoyl-ACP (n-C16:0ACP) => 1-hexadecanoyl-sn-glycerol 3-phosphate + Acyl carrier protein in the cytosol. Glycerol-3-phosphate acyltransferase (C16:0) (EC 2.3.1.15), encoded by WP_035053278.1 or WP_035055203.1.
- Glycerol 3-phosphate + Cis-hexadec-9-enoyl-[acyl-carrier protein] (n-C16:1) => 1-hexadec-9-enoyl-sn-glycerol 3-phosphate + Acyl carrier protein in the cytosol. Glycerol-3-phosphate acyltransferase (C16:1) (EC 2.3.1.15), encoded by WP_035053278.1 or WP_035055203.1.
- Glycerol 3-phosphate + Octadecanoyl-ACP (n-C18:0ACP) => 1-octadecanoyl-sn-glycerol 3-phosphate + Acyl carrier protein in the cytosol. Glycerol-3-phosphate acyltransferase (C18:0) (EC 2.3.1.15), encoded by WP_035053278.1 or WP_035055203.1.
- Glycerol 3-phosphate + Cis-octadec-11-enoyl-[acyl-carrier protein] (n-C18:1) => 1-octadec-11-enoyl-sn-glycerol 3-phosphate + Acyl carrier protein in the cytosol. Glycerol-3-phosphate acyltransferase (C18:1) (EC 2.3.1.15), encoded by WP_035053278.1 or WP_035055203.1.
- Glycerol 3-phosphate + NAD+ <=> Dihydroxyacetone phosphate + H+ + NADH in the cytosol. Glycerol-3-phosphate dehydrogenase (NAD) (EC 1.1.1.94), encoded by WP_035054427.1.
- Glycerol 3-phosphate + Menaquinone 7 => Dihydroxyacetone phosphate + Menaquinol 7 in the cytosol. Glycerol 3 phosphate dehydrogenase  menaquinone 7, encoded by WP_035052252.1.
- 2-hexadecanoyl-sn-glycerol 3-phosphate + H2O => Glycerol 3-phosphate + 2 H+ + Hexadecanoate (n-C16:0) in the cytosol. Lysophospholipase L2 (2-acylglycerophosphotidate, n-C16:0) (EC 3.1.1.5), no gene assigned.
- 2-hexadec-9-enoyl-sn-glycerol 3-phosphate + H2O => Glycerol 3-phosphate + 2 H+ + Hexadecenoate (n-C16:1) in the cytosol. Lysophospholipase L2 (2-acylglycerophosphotidate, n-C16:1), no gene assigned.
- 2-Acyl-sn-glycero-3-phosphoethanolamine (n-C16:1) + ATP + Hexadecenoate (n-C16:1) => AMP + Phosphatidylethanolamine (dihexadec-9enoyl, n-C16:1) + Diphosphate in the cytosol. 2-acyl-glycerophospho-ethanolamine acyltransferase (n-C16:1), no gene assigned.
- 2-octadecanoyl-sn-glycerol 3-phosphate + H2O => Glycerol 3-phosphate + 2 H+ + Octadecanoate (n-C18:0) in the cytosol. Lysophospholipase L2 (2-acylglycerophosphotidate, n-C18:0) (EC 3.1.1.5), no gene assigned.
- 2-octadec-11-enoyl-sn-glycerol 3-phosphate + H2O => Glycerol 3-phosphate + 2 H+ + Octadecenoate (n-C18:1) in the cytosol. Lysophospholipase L2 (2-acylglycerophosphotidate, n-C18:1), no gene assigned.
- 2-Acyl-sn-glycero-3-phosphoethanolamine (n-C12:0) + H2O => Dodecanoate (n-C12:0) + Sn-Glycero-3-phosphoethanolamine + H+ in the cytosol. Lysophospholipase L2 (2-acylglycerophosphoethanolamine, n-C12:0), no gene assigned.
- Sn-Glycero-3-phosphoethanolamine + H2O => Ethanolamine + Glycerol 3-phosphate + H+ in the cytosol. Glycerophosphodiester phosphodiesterase (Glycerophosphoethanolamine) (EC 3.1.4.46), encoded by WP_035052567.1.
- 2-Acyl-sn-glycero-3-phosphoethanolamine (n-C16:0) + H2O => Sn-Glycero-3-phosphoethanolamine + H+ + Hexadecanoate (n-C16:0) in the cytosol. Lysophospholipase L2 (2-acylglycerophosphoethanolamine, n-C16:0) (EC 3.1.1.5), no gene assigned.
- 2-Acyl-sn-glycero-3-phosphoethanolamine (n-C18:0) + H2O => Sn-Glycero-3-phosphoethanolamine + H+ + Octadecanoate (n-C18:0) in the cytosol. Lysophospholipase L2 (2-acylglycerophosphoethanolamine, n-C18:0) (EC 3.1.1.5), no gene assigned.
- 2-Acyl-sn-glycero-3-phosphoglycerol (n-C16:1) + H2O => Glycerophosphoglycerol + H+ + Hexadecenoate (n-C16:1) in the cytosol. Lysophospholipase L2 (2-acylglycerophosphoglycerol, n-C16:1), no gene assigned.
- Glycerophosphoglycerol + H2O => Glycerol + Glycerol 3-phosphate + H+ in the cytosol. Glycerophosphodiester phosphodiesterase (Glycerophosphoglycerol) (EC 3.1.4.46), encoded by WP_035052567.1.
- 2-Acyl-sn-glycero-3-phosphoglycerol (n-C18:1) + H2O => Glycerophosphoglycerol + H+ + Octadecenoate (n-C18:1) in the cytosol. Lysophospholipase L2 (2-acylglycerophosphoglycerol, n-C18:1), no gene assigned.
- H2O + 1,2-ditetradecanoyl-sn-glycerol 3-phosphate => 1,2-Diacyl-sn-glycerol (ditetradecanoyl, n-C14:0) + Phosphate in the periplasm. Phosphatidate phosphatase (periplasmic, n-C14:0), no gene assigned.
- H2O + Phosphatidylglycerophosphate (dihexadec-9-enoyl, n-C16:1) => Phosphatidylglycerol (dihexadec-9-enoyl, n-C16:1) + Phosphate in the periplasm. Phosphatidylglycerol phosphate phosphatase (periplasm, n-C16:1) (EC 3.1.3.27), no gene assigned.
- H2O + Phosphatidylglycerol (dihexadec-9-enoyl, n-C16:1) => 2-Acyl-sn-glycero-3-phosphoglycerol (n-C16:1) + H+ + Hexadecenoate (n-C16:1) in the periplasm. Phospholipase A1 (phosphatidylglycerol, n-C16:1) (periplasm), no gene assigned.
- H2O + 1,2-didodecanoyl-sn-glycerol 3-phosphate => 2-dodecanoyl-sn-glycerol 3-phosphate + Dodecanoate (n-C12:0) in the periplasm. Phospholipase A1 (phosphatidate, n-C12:0) (periplasm) (EC 3.1.1.32), no gene assigned.
- H2O + 1,2-dihexadecanoyl-sn-glycerol 3-phosphate => 2-hexadecanoyl-sn-glycerol 3-phosphate + Hexadecanoate (n-C16:0) in the periplasm. Phospholipase A1 (phosphatidate, n-C16:0) (periplasm) (EC 3.1.1.32), no gene assigned.
- H2O + 1,2-dihexadec-9-enoyl-sn-glycerol 3-phosphate => 2-hexadec-9-enoyl-sn-glycerol 3-phosphate + Hexadecenoate (n-C16:1) in the periplasm. Phospholipase A1 (phosphatidate, n-C16:1) (periplasm), no gene assigned.
- H2O + 1,2-dioctadecanoyl-sn-glycerol 3-phosphate => 2-octadecanoyl-sn-glycerol 3-phosphate + Octadecanoate (n-C18:0) in the periplasm. Phospholipase A1 (phosphatidate, n-C18:0) (periplasm) (EC 3.1.1.32), no gene assigned.
- H2O + 1,2-dioctadec-11-enoyl-sn-glycerol 3-phosphate => 2-octadec-11-enoyl-sn-glycerol 3-phosphate + Octadecenoate (n-C18:1) in the periplasm. Phospholipase A1 (phosphatidate, n-C18:1) (periplasm), no gene assigned.
- H2O + Phosphatidylethanolamine (didodecanoyl, n-C12:0) => 2-Acyl-sn-glycero-3-phosphoethanolamine (n-C12:0) + Dodecanoate (n-C12:0) + H+ in the periplasm. Phospholipase A1 (phosphatidylethanolamine, n-C12:0) (periplasm), no gene assigned.
- H2O + Phosphatidylethanolamine (ditetradecanoyl, n-C14:0) => 2-Acyl-sn-glycero-3-phosphoethanolamine (n-C14:0) + H+ + Tetradecanoate (n-C14:0) in the periplasm. Phospholipase A1 (phosphatidylethanolamine, n-C14:0) (periplasm), no gene assigned.
- H2O + Phosphatidylethanolamine (ditetradec-7-enoyl, n-C14:1) => 2-Acyl-sn-glycero-3-phosphoethanolamine (n-C14:1) + H+ + Tetradecenoate (n-C14:1) in the periplasm. Phospholipase A1 (phosphatidylethanolamine, n-C14:1) (periplasm), no gene assigned.
- H2O + Phosphatidylethanolamine (dihexadecanoyl, n-C16:0) => 2-Acyl-sn-glycero-3-phosphoethanolamine (n-C16:0) + H+ + Hexadecanoate (n-C16:0) in the periplasm. Phospholipase A1 (phosphatidylethanolamine, n-C16:0) (periplasm) (EC 3.1.1.32), no gene assigned.
- H2O + Phosphatidylethanolamine (dihexadec-9enoyl, n-C16:1) => 2-Acyl-sn-glycero-3-phosphoethanolamine (n-C16:1) + H+ + Hexadecenoate (n-C16:1) in the periplasm. Phospholipase A1 (phosphatidylethanolamine, n-C16:1) (periplasm), no gene assigned.
- H2O + Phosphatidylethanolamine (dioctadecanoyl, n-C18:0) => 2-Acyl-sn-glycero-3-phosphoethanolamine (n-C18:0) + H+ + Octadecanoate (n-C18:0) in the periplasm. Phospholipase A1 (phosphatidylethanolamine, n-C18:0) (periplasm) (EC 3.1.1.32), no gene assigned.
- H2O + Phosphatidylglycerol (dioctadec-11-enoyl, n-C18:1) => 2-Acyl-sn-glycero-3-phosphoglycerol (n-C18:1) + H+ + Octadecenoate (n-C18:1) in the periplasm. Phospholipase A1 (phosphatidylglycerol, n-C18:1) (periplasm), no gene assigned.
- 1,2-Diacyl-sn-glycerol (ditetradec-7-enoyl, n-C14:1) + ATP => ADP + H+ + 1,2-ditetradec-7-enoyl-sn-glycerol 3-phosphate in the cytosol. Diacylglycerol kinase (n-C14:1), encoded by WP_035052079.1.
- H2O + 1,2-ditetradec-7-enoyl-sn-glycerol 3-phosphate => 1,2-Diacyl-sn-glycerol (ditetradec-7-enoyl, n-C14:1) + Phosphate in the cytosol. Phosphatidate phosphatase (n-C14:1), no gene assigned.

Subsystem: Glycerophospholipid metabolism